Path2Models BMID000000142018: Drug metabolism - other enzymes
Organism: Hydra magnipapillata
16 reactions and 18 genes.
The model assigns no subsystems; reactions are grouped by the KEGG pathway of their KEGG reaction, so a group may be only a fragment of its pathway. Arrows are two-way because the pipeline did not curate directions.

- H2O + 6-Thioinosine-5'-triphosphate <=> H(+) + diphosphate(3-) + 6-Thioinosine 5'-monophosphate in the intracellular. inosine triphosphate pyrophosphatase (EC 3.6.1.19), encoded by 100210179 or 100213071. KEGG R08243.
- purine-6-thiol + 5-phosphoribosyl diphosphate <=> diphosphate(3-) + 6-Thioinosine 5'-monophosphate in the intracellular. 6-thioinosine 5'-monophosphate:diphosphate phospho-D-ribosyltransferase (EC 2.4.2.8), encoded by 100205512. KEGG R08237.
- H2O + NAD(+) + 6-Thioinosine 5'-monophosphate <=> H(+) + NADH(2-) + 6-Thioxanthine 5'-monophosphate in the intracellular. 6-thioinosine 5'-monophosphate:NAD+ oxidoreductase (EC 1.1.1.205), encoded by 100212105. KEGG R08240.
- H2O + ATP + L-glutamine zwitterion + 6-Thioxanthine 5'-monophosphate <=> 2 H(+) + diphosphate(3-) + AMP + L-glutamate + 6-Thioguanosine monophosphate in the intracellular. 6-thioxanthine 5'-monophosphate:L-glutamine amido-ligase (AMP-forming) (EC 6.3.5.2), encoded by 100200721. KEGG R08244.
- diphosphate(3-) + 6-Thioguanosine monophosphate <=> Thioguanine + 5-phosphoribosyl diphosphate in the intracellular. 6-thioguanosine monophosphate:diphosphate phospho-D-ribosyltransferase (EC 2.4.2.8), encoded by 100205512. KEGG R08245.
- 6-methylthiopurine + 5-phosphoribosyl diphosphate <=> diphosphate(3-) + 6-Methylthioinosine-5'-monophosphate in the intracellular. 6-methylthiopurine 5'-monophosphate ribonucleotide:diphosphate phospho-D-ribosyltransferase (EC 2.4.2.8), encoded by 100205512. KEGG R08238.
- 5-phosphoribosyl diphosphate + 5-FU <=> diphosphate(3-) + 5-Fluorouridine monophosphate in the intracellular. 5-fluorouridine monophosphate:diphosphate phospho-alpha-D-ribosyl-transferase (EC 2.4.2.10, 2.4.2.9), encoded by 100199154. KEGG R08231.
- ATP + 5-fluorouridine <=> ADP + 5-Fluorouridine monophosphate in the intracellular. ATP:5-fluorouridine 5'-phosphotransferase (EC 2.7.1.48), encoded by 100214615 or 100214619 or 100215440. KEGG R08232.
- 2 hydrogen peroxide + 6-Thiourate <=> purine-6-thiol + 2 H2O + 2 dioxygen in the intracellular. 6-mercaptopurin:oxygen oxidoreductase (EC 1.17.3.2), encoded by 100209019. KEGG R08235.
- 5-fluorouridine + phosphate <=> alpha-D-ribose 1-phosphate(2-) + 5-FU in the intracellular. 5-fluorouridine:phosphate alpha-D-ribosyltransferase (EC 2.4.2.3), encoded by 100210715. KEGG R08229.
- H(+) + NADPH + 5-FU <=> NADP(+) + 5,6-Dihydro-5-fluorouracil in the intracellular. 5,6-dihydro-5-fluorouracil:NADP+ 5-oxidoreductase (EC 1.3.1.1, 1.3.1.2), encoded by 100208911. KEGG R08226.
- H2O + 5,6-Dihydro-5-fluorouracil <=> H(+) + 2-Fluoro-3-ureidopropionic acid in the intracellular. 5,6-dihydro-5-fluorouracil amidohydrolase (EC 3.5.2.2), encoded by 100201224. KEGG R08227.
- 2 H(+) + H2O + 2-Fluoro-3-ureidopropionic acid <=> alpha-Fluoro-beta-alanine + CO(2) + NH4(+) in the intracellular. alpha-fluoro-beta-ureidopropionic acid amidohydrolase (EC 3.5.1.6), encoded by 100214222. KEGG R08228.
- H(+) + H2O + 5'-Deoxy-5-fluorocytidine <=> NH4(+) + 5'-Deoxy-5-fluorouridine in the intracellular. 5'-deoxy-5-fluorocytidine aminohydrolase (EC 3.5.4.5), encoded by 100206167 or 100213467. KEGG R08221.
- H(+) + F-dUMP + ADP <=> ATP + 5-fluoro-2'-deoxyuridine in the intracellular. ATP:5-fluorodeoxyuridine 5'-phosphotransferase (EC 2.7.1.21), encoded by 100202298. KEGG R08233.
- H2O + SN-38G <=> D-glucopyranuronate + SN-38 in the intracellular. SN38 glucuronide glucuronosohydrolase (EC 3.2.1.31), encoded by 100200074. KEGG R08260.